Tryptophan metabolism - Leminorella richardii
KEGG pathway lri00380
Organism: Leminorella richardii (Prokaryotes > Bacteria > Enterobacteria > Leminorella)
The steps and any description are KEGG's general ones. This genome's genes are matched to them by orthology.
Class: Metabolism > Amino acid metabolism

[Reactions]
  3-Hydroxyanthranilate => Cinnavalininate. 2 3-Hydroxyanthranilate + 4 Oxygen <=> Cinnavalininate + 2 Superoxide + 2 Hydrogen peroxide + 2 H+ (R02670, EC 1.11.1.6). Catalysed by catalase: katA (NCTC12151_01285).
  (Indol-3-yl)acetamide => Indole-3-acetate. (Indol-3-yl)acetamide + H2O <=> Indole-3-acetate + Ammonia (R03096, EC 3.5.1.4). Catalysed by amidase: mdlY (NCTC12151_00592), fmdA (NCTC12151_02516).
  2-Oxoadipate => Glutaryl-CoA. 2-Oxoadipate + CoA + NAD+ <=> Glutaryl-CoA + CO2 + NADH + H+ (R01933, EC 1.2.1.-). Catalysed by dihydrolipoyl dehydrogenase: lpdA (NCTC12151_02586), pdhD (NCTC12151_03373); 2-oxoglutarate dehydrogenase E2 component (dihydrolipoamide succinyltransferase): sucB (NCTC12151_02191).
  Acetoacetyl-CoA => Acetyl-CoA. 2 Acetyl-CoA <=> CoA + Acetoacetyl-CoA (R00238, EC 2.3.1.9). Catalysed by acetyl-CoA C-acetyltransferase: thlA_1 (NCTC12151_00384), thlA_2 (NCTC12151_00504), thlA_3 (NCTC12151_00583), thlA_4 (NCTC12151_03159).
